# Acidianus hospitalis W1

Carbohydrate-active enzymes of this genome, by CAZy family (locus or protein name [GenBank protein]).
Taxonomy ID: 933801
Lineage: cellular organisms; Archaea; Thermoproteati; Thermoproteota; Thermoprotei; Sulfolobales; Sulfolobaceae; Acidianus; Acidianus hospitalis
Glycoside Hydrolases (GH) in 20 proteins; GlycosylTransferases (GT) in 22 proteins; Carbohydrate Esterases (CE) in 1 proteins; Carbohydrate-Binding Modules (CBM) in 2 proteins

GH1
  Ahos_0285 [AEE93176.1]
GH12
  Ahos_1962 (fragment) [AEE94835.1]
GH13
  Ahos_1027 [AEE93913.1]
GH15
  Ahos_0266 [AEE93157.1]
  Ahos_0291 [AEE93182.1]
  Ahos_0940 [AEE93826.1]
  Ahos_1894 [AEE94767.1]
  Ahos_2273 [AEE95144.1]
GH31
  Ahos_0333 [AEE93224.1]
  Ahos_1625 [AEE94503.1]
GH36
  Ahos_0347 [AEE93238.1]
GH38
  Ahos_0335 [AEE93226.1]
GH57
  Ahos_2271 [AEE95142.1]
GH116
  Ahos_0327 [AEE93218.1]
  Ahos_0332 [AEE93223.1]
  Ahos_0346 [AEE93237.1]
GH170
  Ahos_0343 [AEE93234.1]
  Ahos_0329 (fragment) [AEE93220.1]
GT2
  Ahos_1574 [AEE94457.1]
  Ahos_1609 [AEE94487.1]
  Ahos_0065 [AEE92960.1]
  Ahos_0123 [AEE93016.1]
  Ahos_0574 [AEE93462.1]
  Ahos_1051 [AEE93935.1]
  Ahos_1938 [AEE94811.1]
  Ahos_0064 [AEE92959.1]
  Ahos_1063 (fragment) [AEE93947.1]
  Ahos_2185 [AEE95056.1]
GT4
  Ahos_0030 [AEE92925.1]
  Ahos_0061 [AEE92956.1]
  Ahos_0066 [AEE92961.1]
  Ahos_0995 [AEE93881.1]
  Ahos_1013 [AEE93899.1]
  Ahos_1426 [AEE94309.1]
  Ahos_1473 [AEE94356.1]
GT5
  Ahos_2270 [AEE95141.1]
GT21
  Ahos_0017 [AEE92912.1]
GT66
  Ahos_1254 [AEE94137.1]
GT115
  Ahos_1482 [AEE94365.1]
GTnc
  Ahos_0101 [AEE92994.1]
CE9
  Ahos_0331 [AEE93222.1]
CBM48+GH13
  Ahos_1028 [AEE93914.1]
  Ahos_1029 [AEE93915.1]